A KEGG organism pathway
Organism: Sus scrofa (pig) (Eukaryotes > Animals > Mammals > Artiodactyla)
Derived from the reference map by orthology, which does not show that the pathway is active here.

Interactions and regulation (reference wiring, genes placed by orthology)
- NOS1 is linked to GUCY1A2 group (GUCY1A2, GUCY1A1, GUCY1B1, 100625149 [GUCY1B]) and HRAS/KRAS/NRAS via Nitric oxide.
- HRAS/KRAS/NRAS activates BRAF/RAF1/ARAF.
- BRAF/RAF1/ARAF activates MAP2K1/MAP2K2.
- MAP2K1/MAP2K2 activates MAPK1/MAPK3.
- MAPK1/MAPK3 activates PLA2G4B group (PLA2G4B, PLA2G4F, PLA2G4E, PLA2G4A, PLA2G4D).
- PLA2G4B group is linked to PRKCA/PRKCB/PRKCG via Arachidonate.
- PRKCA/PRKCB/PRKCG is linked to CACNA1A via Calcium cation.
- CACNA1A is linked to Calcium cation via PRKCA/PRKCB/PRKCG.
- GUCY1A2 group is linked to PRKG1/PRKG2 via 3',5'-Cyclic GMP.
- PRKG1/PRKG2 activates PPP1R17.
- PPP1R17 inhibits PPP2R1A group (PPP2R1A, PPP2R1B, PPP2CB, PPP2CA).
- PPP2R1A group inhibits MAP2K1/MAP2K2, MAPK1/MAPK3 and PRKCA/PRKCB/PRKCG.
- GRID2 is linked to L-Glutamate (relation type not given).
- GRM1 is linked to L-Glutamate (relation type not given).
- GRM1 activates GNA12 group (GNA12, GNAO1, GNAZ, GNAI1, GNAI3, GNAI2, GNAS, GNA13) and GNAQ/GNA11.
- GNAQ/GNA11 activates PLCB1 group (PLCB1, PLCB2, PLCB4, PLCB3).
- PLCB1 group is linked to PRKCA/PRKCB/PRKCG via Diacylglycerol.
- PLCB1 group is linked to ITPR1/ITPR2/ITPR3 via D-myo-Inositol 1,4,5-trisphosphate.
- GNA12 group activates PLA2G4B group.
- GRIA1/GRIA2/GRIA3 is linked to L-Glutamate (relation type not given).
- GRIA1/GRIA2/GRIA3 activates LYN.
- LYN activates PRKCA/PRKCB/PRKCG.
- RYR1 is linked to Calcium cation and CACNA1A via PRKCA/PRKCB/PRKCG.
- CRH activates CRHR1.
- CRHR1 activates GNA12 group.
- IGF1 activates IGF1R.
- IGF1R activates GNA12 group.

Genes
- GNAS (100049657): SCG6 (secretogranin VI) isoform SCG6 [K04632]
- CRH (100127468): corticoliberin precursor [K05256]
- GNAI1 (100144419): guanine nucleotide-binding protein G(i) subunit alpha-1 [K04630]
- GNAI3 (100144421): guanine nucleotide-binding protein G(k) subunit alpha [K04630]
- GNAZ (100151867): guanine nucleotide-binding protein G(z) subunit alpha isoform X1 [K04535]
- PLCB1 (100152679): 1-phosphatidylinositol 4,5-bisphosphate phosphodiesterase beta-1 isoform X1 [K05858; EC 3.1.4.11]
- LYN (100152890): tyrosine-protein kinase Lyn isoform X1 [K05854; EC 2.7.10.2]
- PLA2G4B (100152927): cytosolic phospholipase A2 beta [K16342; EC 3.1.1.4]
- MAPK1 (100153927): mitogen-activated protein kinase 1 [K04371; EC 2.7.11.24]
- ITPR3 (100155015): inositol 1,4,5-trisphosphate receptor type 3 isoform X1 [K04960]
- PLCB2 (100157641): 1-phosphatidylinositol 4,5-bisphosphate phosphodiesterase beta-2 isoform X1 [K05858; EC 3.1.4.11]
- MAP2K1 (100233191): dual specificity mitogen-activated protein kinase kinase 1 [K04368; EC 2.7.12.2]
- PPP1R17 (100511608): protein phosphatase 1 regulatory subunit 17 [K08067]
- PRKG2 (100512796): cGMP-dependent protein kinase 2 isoform X1 [K19477; EC 2.7.11.12]
- PLA2G4F (100513834): cytosolic phospholipase A2 zeta [K16342; EC 3.1.1.4]
- BRAF (100514612): serine/threonine-protein kinase B-raf isoform X6 [K04365; EC 2.7.11.1]
- PLA2G4E (100514811): cytosolic phospholipase A2 epsilon isoform X1 [K16342; EC 3.1.1.4]
- PLCB4 (100516581): 1-phosphatidylinositol 4,5-bisphosphate phosphodiesterase beta-4 isoform X1 [K05858; EC 3.1.4.11]
- GRID2 (100516747): LOW QUALITY PROTEIN: glutamate receptor ionotropic, delta-2 [K05207]
- GNAO1 (100516976): guanine nucleotide-binding protein G(o) subunit alpha isoform X1 [K04534]
- ITPR2 (100517279): inositol 1,4,5-trisphosphate receptor type 2 isoform X1 [K04959]
- PRKCG (100518074): protein kinase C gamma type isoform X3 [K19663; EC 2.7.11.13]
- KRAS (100518251): GTPase KRas isoform X2 [K07827]
- GRIA3 (100519996): glutamate receptor 3 isoform X2 [K05199]
- PLA2G4A (100520687): cytosolic phospholipase A2 [K16342; EC 3.1.1.4]
- NOS1 (100520934): nitric oxide synthase, brain isoform X1 [K13240; EC 1.14.13.39]
- GUCY1A2 (100522091): guanylate cyclase soluble subunit alpha-2 [K12318; EC 4.6.1.2]
- PRKCB (100522792): protein kinase C beta type isoform X1 [K19662; EC 2.7.11.13]
- GNA13 (100522824): guanine nucleotide-binding protein subunit alpha-13 [K04639]
- PLCB3 (100525148): LOW QUALITY PROTEIN: 1-phosphatidylinositol 4,5-bisphosphate phosphodiesterase beta-3 [K05858; EC 3.1.4.11]
- GNA12 (100525156): guanine nucleotide-binding protein subunit alpha-12 isoform X1 [K04346]
- CACNA1A (100525387): LOW QUALITY PROTEIN: voltage-dependent P/Q-type calcium channel subunit alpha-1A [K04344]
- MAP2K2 (100525505): dual specificity mitogen-activated protein kinase kinase 2 [K04369; EC 2.7.12.2]
- GRIA2 (100622950): glutamate receptor 2 isoform X2 [K05198]
- GRIA1 (100623647): glutamate receptor 1 isoform X1 [K05197]
- 100625149: guanylate cyclase soluble subunit beta-2 [K12319; EC 4.6.1.2]
- GRM1 (100625610): metabotropic glutamate receptor 1 isoform X2 [K04603]
- RAF1 (100737448): RAF proto-oncogene serine/threonine-protein kinase isoform X1 [K04366; EC 2.7.11.1]
- NRAS (100739349): GTPase NRas precursor [K07828]
- PLA2G4D (102162529): cytosolic phospholipase A2 delta [K16342; EC 3.1.1.4]
- HRAS (110259208): GTPase HRas isoform X1 [K02833]
- RYR1 (396718): ryanodine receptor 1 [K04961]
- PPP2R1A (397088): serine/threonine-protein phosphatase 2A 65 kDa regulatory subunit A alpha isoform [K03456]
- PPP2CB (397136): serine/threonine-protein phosphatase 2A catalytic subunit beta isoform isoform X1 [K04382; EC 3.1.3.16]
- PRKCA (397184): LOW QUALITY PROTEIN: protein kinase C alpha type [K02677; EC 2.7.11.13]
- IGF1R (397350): insulin-like growth factor 1 receptor precursor [K05087; EC 2.7.10.1]
- CRHR1 (397426): corticotropin-releasing factor receptor 1 precursor [K04578]
- ITPR1 (397454): inositol 1,4,5-trisphosphate receptor type 1 isoform X1 [K04958]
- PPP2R1B (397470): serine/threonine-protein phosphatase 2A 65 kDa regulatory subunit A beta isoform isoform X3 [K03456]
- IGF1 (397491): insulin-like growth factor I precursor [K05459]
- GNAI2 (397523): guanine nucleotide-binding protein G(i) subunit alpha-2 [K04630]
- ARAF (397601): serine/threonine-protein kinase A-Raf [K08845; EC 2.7.11.1]
- PPP2CA (397656): serine/threonine-protein phosphatase 2A catalytic subunit alpha isoform [K04382; EC 3.1.3.16]
- GUCY1B1 (444999): guanylate cyclase soluble subunit beta-1 [K12319; EC 4.6.1.2]
- MAPK3 (445013): mitogen-activated protein kinase 3 [K04371; EC 2.7.11.24]
- GUCY1A1 (553100): guanylate cyclase soluble subunit alpha-3 [K12318; EC 4.6.1.2]
- GNAQ (654405): guanine nucleotide-binding protein G(q) subunit alpha [K04634]
- GNA11 (733588): guanine nucleotide-binding protein subunit alpha-11 [K04635]
- PRKG1 (733640): cGMP-dependent protein kinase 1 [K07376; EC 2.7.11.12]

Compounds on the reference map, across all species
L-Glutamate; Calcium cation; Diacylglycerol; Arachidonate; Nitric oxide; 1,2-Diacyl-sn-glycerol; 3',5'-Cyclic GMP; D-myo-Inositol 1,4,5-trisphosphate; Sodium cation

The pathway described above: Long-term depression - Sus scrofa (pig)
KEGG pathway ssc04730
Class: Organismal Systems > Nervous system

Cerebellar long-term depression (LTD), thought to be a molecular and cellular basis for cerebellar learning, is a process involving a decrease in the synaptic strength between parallel fiber (PF) and Purkinje cells (PCs) induced by the conjunctive activation of PFs and climbing fiber (CF). Multiple signal transduction pathways have been shown to be involved in this process. Activation of PFs terminating on spines in dendritic branchlets leads to glutamate release and activation of both AMPA and mGluRs. Activation of CFs, which make multiple synaptic contacts on proximal dendrites, also via AMPA receptors, opens voltage-gated calcium channels (VGCCs) and causes a generalized influx of calcium. These cellular signals, generated from two different synaptic origins, trigger a cascade of events culminating in a phosphorylation-dependent, long-term reduction in AMPA receptor sensitivity at the PF-PC synapse. This may take place either through receptor internalization and/or through receptor desensitization.

Related pathways
- Calcium signaling pathway; Glutamatergic synapse

References
- Ito M. The molecular organization of cerebellar long-term depression. Nat Rev Neurosci 3:896-902 (2002) doi:10.1038/nrn962
- Ito M. Cerebellar long-term depression: characterization, signal transduction, and functional roles. Physiol Rev 81:1143-95 (2001) doi:10.1152/physrev.2001.81.3.1143
- Purves D and Augustine GJ (ed). Neuroscience Sunderland, Mass.:Sinauer Associates (2004)
- Daniel H et al. Cellular mechanisms of cerebellar LTD. Trends Neurosci 21:401-7 (1998) PMID:9735948
- Levenes C et al. Long-term depression of synaptic transmission in the cerebellum: cellular and molecular mechanisms revisited. Prog Neurobiol 55:79-91 (1998) PMID:9602501
- Metzger F and Kapfhammer JP. Protein kinase C: its role in activity-dependent Purkinje cell dendritic development and plasticity. Cerebellum 2:206-14 (2003) doi:10.1080/14734220310016150
